A KEGG organism pathway
Organism: Desulfitobacterium nosdiversum (Prokaryotes > Bacteria > Clostridia > Desulfitobacterium)
The steps and any description are KEGG's general ones. This genome's genes are matched to them by orthology.
Only part of this genome's gene assignments is listed here.

[Reactions]
  D-Fructose 1,6-bisphosphate => D-Fructose 6-phosphate. D-Fructose 1,6-bisphosphate + H2O <=> D-Fructose 6-phosphate + Orthophosphate (R00762, EC 3.1.3.11). Catalysed by fructose-1,6-bisphosphatase II: glpX (ACHOLT_04085).

The pathway described above: Pentose phosphate pathway - Desulfitobacterium nosdiversum
KEGG pathway dns00030
Class: Metabolism > Carbohydrate metabolism
